A KEGG organism pathway
Organism: Paludibacter propionicigenes (Prokaryotes > Bacteria > Bacteroidota > Paludibacter)
Genes are placed on KEGG's reference pathway by orthology. The organism may not use every step.

Reactions:
- Nitrogen => Ammonia. 16 ATP + Nitrogen + 8 Reduced ferredoxin + 8 H+ + 16 H2O <=> 16 Orthophosphate + 16 ADP + 8 Oxidized ferredoxin + 2 Ammonia + Hydrogen (R05185, EC 1.18.6.1). Catalysed by nitrogenase delta subunit: Palpr_1362; nitrogenase molybdenum-iron protein alpha chain: Palpr_1363, Palpr_1426; nitrogenase iron protein NifH: Palpr_1366, Palpr_1423; nitrogenase molybdenum-iron protein beta chain: Palpr_1361, Palpr_1427.
- Ammonia => L-Glutamine. ATP + L-Glutamate + Ammonia <=> ADP + Orthophosphate + L-Glutamine (R00253, EC 6.3.1.2). Catalysed by glutamine synthetase: Palpr_1104.
- L-Glutamate <=> Ammonia. L-Glutamate + NADP+ + H2O <=> 2-Oxoglutarate + Ammonia + NADPH + H+ (R00248, EC 1.4.1.13, 1.4.1.4). Catalysed by glutamate dehydrogenase (NADP+): Palpr_0190; glutamate synthase (NADPH) large chain: Palpr_1105; glutamate synthase (NADPH) small chain: Palpr_2813, Palpr_1106.
- L-Glutamine => L-Glutamate. 2 L-Glutamate + NADP+ <=> L-Glutamine + 2-Oxoglutarate + NADPH + H+ (R00114, EC 1.4.1.13). Catalysed by glutamate synthase (NADPH) large chain: Palpr_1105; glutamate synthase (NADPH) small chain: Palpr_2813, Palpr_1106.
- CO2 => HCO3-. HCO3- + H+ <=> CO2 + H2O (R10092, EC 4.2.1.1). Catalysed by carbonic anhydrase: Palpr_1003.
- Hydroxylamine => Ammonia. Ammonia + NAD+ + H2O <=> Hydroxylamine + NADH + H+ (R00143, EC 1.7.99.1). Catalysed by hydroxylamine reductase: Palpr_0783.
- 2-Nitropropane => Nitrite. Ethylnitronate + Oxygen + Reduced FMN <=> Acetaldehyde + Nitrite + FMN + H2O (R00025, EC 1.13.12.16). Catalysed by nitronate monooxygenase: Palpr_0917.

This pathway is Nitrogen metabolism - Paludibacter propionicigenes.
KEGG pathway ppn00910
Class: Metabolism > Energy metabolism

Modules complete in this genome:
- Nitrogen fixation, nitrogen => ammonia (M00175)
